Organism: Beta vulgaris subsp. vulgaris
Source: MapMan bin assignment (MapMan store resource 534)

Genes assigned to this bin (1):
- bv7_161270_zkkk

MapMan bin: Solute transport > carrier-mediated transport > APC superfamily > NCS-1 family > nucleobase cation transporter (PLUTO)
Identifier: 24.2.3.2.1
Parent bin: Solute transport > carrier-mediated transport > APC superfamily > NCS-1 family
